Pathway: Lipopolysaccharide biosynthesis - Kluyvera cryocrescens
KEGG pathway kcy00540
Organism: Kluyvera cryocrescens (Prokaryotes > Bacteria > Enterobacteria > Kluyvera)
Genes are placed on KEGG's reference pathway by orthology. The organism may not use every step.
Class: Metabolism > Glycan biosynthesis and metabolism

[KDO2-lipid A biosynthesis, Raetz pathway, LpxL-LpxM type (module M00060, complete in this genome)]
1. UDP-N-acetyl-alpha-D-glucosamine => UDP-3-O-(3-hydroxytetradecanoyl)-N-acetylglucosamine. (3R)-3-Hydroxytetradecanoyl-[acyl-carrier protein] + UDP-N-acetyl-alpha-D-glucosamine <=> Acyl-carrier protein + UDP-3-O-(3-hydroxytetradecanoyl)-N-acetylglucosamine (R04567, EC 2.3.1.129). Catalysed by UDP-N-acetylglucosamine acyltransferase: lpxA (RIN60_18520).
2. UDP-3-O-(3-hydroxytetradecanoyl)-N-acetylglucosamine => UDP-3-O-(3-hydroxytetradecanoyl)-D-glucosamine. UDP-3-O-(3-hydroxytetradecanoyl)-N-acetylglucosamine + H2O <=> UDP-3-O-(3-hydroxytetradecanoyl)-D-glucosamine + Acetate (R04587, EC 3.5.1.108). Catalysed by UDP-3-O-[3-hydroxymyristoyl] N-acetylglucosamine deacetylase: lpxC (RIN60_18950).
3. UDP-3-O-(3-hydroxytetradecanoyl)-D-glucosamine => UDP-2,3-bis(3-hydroxytetradecanoyl)glucosamine. UDP-3-O-(3-hydroxytetradecanoyl)-D-glucosamine + (3R)-3-Hydroxytetradecanoyl-[acyl-carrier protein] <=> UDP-2,3-bis(3-hydroxytetradecanoyl)glucosamine + Acyl-carrier protein (R04550, EC 2.3.1.191). Catalysed by UDP-3-O-[3-hydroxymyristoyl] glucosamine N-acyltransferase: lpxD (RIN60_18530).
4. UDP-2,3-bis(3-hydroxytetradecanoyl)glucosamine => Lipid X. UDP-2,3-bis(3-hydroxytetradecanoyl)glucosamine + H2O <=> UMP + Lipid X (R04549, EC 3.6.1.54). Catalysed by UDP-2,3-diacylglucosamine hydrolase: lpxH (RIN60_17085).
5. UDP-2,3-bis(3-hydroxytetradecanoyl)glucosamine + Lipid X => Lipid A disaccharide. UDP-2,3-bis(3-hydroxytetradecanoyl)glucosamine + Lipid X <=> UDP + Lipid A disaccharide (R04606, EC 2.4.1.182). Catalysed by lipid-A-disaccharide synthase: lpxB (RIN60_18515).
6. Lipid A disaccharide => 2,3,2'3'-Tetrakis(3-hydroxytetradecanoyl)-D-glucosaminyl-1,6-beta-D-glucosamine 1,4'-bisphosphate. ATP + Lipid A disaccharide <=> ADP + 2,3,2'3'-Tetrakis(3-hydroxytetradecanoyl)-D-glucosaminyl-1,6-beta-D-glucosamine 1,4'-bisphosphate (R04657, EC 2.7.1.130). Catalysed by tetraacyldisaccharide 4'-kinase: lpxK (RIN60_15210).
7. 2,3,2'3'-Tetrakis(3-hydroxytetradecanoyl)-D-glucosaminyl-1,6-beta-D-glucosamine 1,4'-bisphosphate => 3-Deoxy-D-manno-octulosonyl-lipid IV(A). 2,3,2'3'-Tetrakis(3-hydroxytetradecanoyl)-D-glucosaminyl-1,6-beta-D-glucosamine 1,4'-bisphosphate + CMP-3-deoxy-D-manno-octulosonate <=> 3-Deoxy-D-manno-octulosonyl-lipid IV(A) + CMP (R04658, EC 2.4.99.12). Catalysed by 3-deoxy-D-manno-octulosonic-acid transferase: waaA (RIN60_00805).
8. 3-Deoxy-D-manno-octulosonyl-lipid IV(A) => KDO2-lipid IVA. 3-Deoxy-D-manno-octulosonyl-lipid IV(A) + CMP-3-deoxy-D-manno-octulosonate <=> KDO2-lipid IVA + CMP (R05074, EC 2.4.99.13). Catalysed by 3-deoxy-D-manno-octulosonic-acid transferase: waaA.
9. KDO2-lipid IVA => Lauroyl-KDO2-lipid IV(A). Dodecanoyl-[acyl-carrier protein] + KDO2-lipid IVA <=> Lauroyl-KDO2-lipid IV(A) + Acyl-carrier protein (R05146, EC 2.3.1.241). Catalysed by Kdo2-lipid IVA lauroyltransferase/acyltransferase: RIN60_13920.
10. Lauroyl-KDO2-lipid IV(A) => KDO2-lipid A. Tetradecanoyl-[acp] + Lauroyl-KDO2-lipid IV(A) <=> KDO2-lipid A + Acyl-carrier protein (R05075, EC 2.3.1.243). Catalysed by lauroyl-Kdo2-lipid IVA myristoyltransferase: lpxM (RIN60_09145).

[Further reactions]
  1-Dephospho-KDO2-lipid A => 1-PEtN-KDO2-lipid A. Phosphatidylethanolamine + 1-Dephospho-KDO2-lipid A <=> Diacylglycerol + 1-PEtN-KDO2-lipid A (R12202, EC 2.7.8.43). Catalysed by lipid A ethanolaminephosphotransferase: eptA (RIN60_16020).
  Lipid IIA => Lipid IIB. Palmitoylphosphatidylcholine + Lipid IIA <=> 2-Acyl-sn-glycero-3-phosphocholine + Lipid IIB (R12206, EC 2.3.1.251). Catalysed by lipid IVA palmitoyltransferase: pagP (RIN60_16735).
  2,3,2'3'-Tetrakis(3-hydroxytetradecanoyl)-D-glucosaminyl-1,6-beta-D-glucosamine 1,4'-bisphosphate => Lipid IVB. Palmitoylphosphatidylcholine + 2,3,2'3'-Tetrakis(3-hydroxytetradecanoyl)-D-glucosaminyl-1,6-beta-D-glucosamine 1,4'-bisphosphate <=> 2-Acyl-sn-glycero-3-phosphocholine + Lipid IVB (R12187, EC 2.3.1.251). Catalysed by lipid IVA palmitoyltransferase: pagP.
  Deacyl-lipid IVA => Deacyl-lipid IVB. Palmitoylphosphatidylcholine + Deacyl-lipid IVA <=> 2-Acyl-sn-glycero-3-phosphocholine + Deacyl-lipid IVB (R12200, EC 2.3.1.251). Catalysed by lipid IVA palmitoyltransferase: pagP.
  KDO2-lipid IVA => (9Z)-Hexadec-9-enoyl-KDO2-lipid IV(A). Hexadecenoyl-[acyl-carrier protein] + KDO2-lipid IVA <=> (9Z)-Hexadec-9-enoyl-KDO2-lipid IV(A) + Acyl-carrier protein (R10906, EC 2.3.1.242). Catalysed by KDO2-lipid IV(A) palmitoleoyltransferase: lpxP (RIN60_09235).
  (9Z)-Hexadec-9-enoyl-KDO2-lipid IV(A) => Palmitoleoyl-myristoyl-KDO2-lipid A. Tetradecanoyl-[acp] + (9Z)-Hexadec-9-enoyl-KDO2-lipid IV(A) <=> Palmitoleoyl-myristoyl-KDO2-lipid A + Acyl-carrier protein (R12197, EC 2.3.1.243). Catalysed by lauroyl-Kdo2-lipid IVA myristoyltransferase: lpxM.
  KDO2-lipid A => KDO2-lipid A 1-diphosphate. di-trans,poly-cis-Undecaprenyl diphosphate + KDO2-lipid A <=> di-trans,poly-cis-Undecaprenyl phosphate + KDO2-lipid A 1-diphosphate (R11186, EC 2.7.4.29). Catalysed by Kdo2-lipid A phosphotransferase: RIN60_07630.
  KDO2-lipid A => PEtN-KDO2-lipid A. Phosphatidylethanolamine + KDO2-lipid A <=> 1,2-Diacyl-sn-glycerol + PEtN-KDO2-lipid A (R11204, EC 2.7.8.42). Catalysed by KDO II ethanolaminephosphotransferase: eptB (RIN60_01175).
  KDO2-lipid A => KDO2-lipid A 1-(2-aminoethyl diphosphate). Phosphatidylethanolamine + KDO2-lipid A <=> Diacylglycerol + KDO2-lipid A 1-(2-aminoethyl diphosphate) (R11555, EC 2.7.8.43). Catalysed by lipid A ethanolaminephosphotransferase: eptA.
  KDO2-lipid A 1-(2-aminoethyl diphosphate) => KDO2-lipid A 1,4'-bis(2-aminoethyl diphosphate). Phosphatidylethanolamine + KDO2-lipid A 1-(2-aminoethyl diphosphate) <=> Diacylglycerol + KDO2-lipid A 1,4'-bis(2-aminoethyl diphosphate) (R11557, EC 2.7.8.43). Catalysed by lipid A ethanolaminephosphotransferase: eptA.
  KDO2-lipid A => C16-KDO2-lipid A. Palmitoylphosphatidylcholine + KDO2-lipid A <=> 2-Acyl-sn-glycero-3-phosphocholine + C16-KDO2-lipid A (R12211, EC 2.3.1.251). Catalysed by lipid IVA palmitoyltransferase: pagP.
  Octadecanoyl-[acyl-carrier protein] + H. pylori KDO2-lipid IVA <=> Stearoyl-KDO2-lipid IVA + Acyl-carrier protein (R12193, EC 2.3.1.-). Catalysed by Kdo2-lipid IVA lauroyltransferase/acyltransferase: RIN60_13920.
  3-Deoxy-D-manno-octulosonyl-lipid IV(A) + CMP-3-deoxy-D-manno-octulosonate <=> Di[3-deoxy-D-manno-octulosonyl]-lipid IV(A) + CMP (R06285, EC 2.4.99.13). Catalysed by 3-deoxy-D-manno-octulosonic-acid transferase: waaA.

[Other genes on the map]
  rfaC (RIN60_00840): lipopolysaccharide heptosyltransferase RfaC [K02841; EC 2.4.99.23]
  rfaF (RIN60_00845): ADP-heptose--LPS heptosyltransferase RfaF [K02843; EC 2.4.99.24]
  rfaP (RIN60_00820): lipopolysaccharide core heptose(I) kinase RfaP [K02848; EC 2.7.1.235]
  RIN60_00745: phosphoethanolamine transferase CptA [K19353; EC 2.7.8.-]
  rfaQ (RIN60_00810): lipopolysaccharide core heptosyltransferase RfaQ [K02849; EC 2.4.99.25]
  RIN60_00865: glycosyltransferase [K19354; EC 2.4.1.-]
  waaZ (RIN60_00830): 3-deoxy-D-manno-oct-2-ulosonate III transferase WaaZ [K12981; EC 2.4.99.-]
  RIN60_00815: glycosyltransferase family 4 protein [K02844; EC 2.4.1.-]
  waaO (RIN60_00825): lipopolysaccharide 3-alpha-galactosyltransferase [K03275; EC 2.4.1.-]
  RIN60_08310: glycosyltransferase family 25 protein [K23067]
  rfaL (RIN60_00835): O-antigen ligase RfaL [K02847; EC 2.4.99.26]

[Modules complete in this genome]
  KDO2-lipid A biosynthesis, Raetz pathway, LpxL-LpxM type (M00060)
